Selenocysteinyl-tRNA(Sec) biosynthesis in Nitrosomonas halophila

Class: Aminoacyl-tRNA biosynthesis. Proteins placed by automatic annotation (unreviewed entries).

Sub-pathway: L-seryl-tRNA(Sec) from L-serine and tRNA(Sec)
Step 1 of 1: serine--tRNA ligase (EC 6.1.1.11). Genes: serS (SAMN05421881_10657, A0A1H3MVM8)
  tRNA(Sec) + L-serine + ATP = L-seryl-tRNA(Sec) + AMP + diphosphate + H(+) [RHEA:42580]
  tRNA(Ser) + L-serine + ATP = L-seryl-tRNA(Ser) + AMP + diphosphate + H(+) [RHEA:12292]
